Pyruvate fermentation to lactate in Mesoplasma melaleucae

Class: Fermentation. Proteins placed by automatic annotation (unreviewed entries).

Sub-pathway: (S)-lactate from pyruvate
Step 1 of 1: L-lactate dehydrogenase (EC 1.1.1.27). Genes: ldh (EMELA_v1c08170, A0A2K8NX38)
  (S)-lactate + NAD(+) = pyruvate + NADH + H(+) [RHEA:23444]
